Multi-process regulation > ppGpp (hyperphosphorylated guanylate) signalling > ppGpp hydrolase (RSH1)
Beta vulgaris subsp. vulgaris, MapMan bin assignment (MapMan store resource 534)

Identifier: 27.13.3
Parent bin: Multi-process regulation > ppGpp (hyperphosphorylated guanylate) signalling

Genes assigned to this bin (1):
- bv7_163390_mcip
